Transport in Aquimixticola soesokkakensis CECT 8620
Subsystem of EMBL GEMs Aquimixticola soesokkakensis CECT 8620, a genome-scale metabolic model of Aquimixticola soesokkakensis CECT 8620. It holds 61 reactions and 49 genes.
The model file names no subsystems; reactions are grouped by the subsystem or pathway that their identifiers have in BiGG, VMH, KEGG or MetaCyc, so a group may be only a fragment of its pathway.

- H+ [extracellular space] + 2-Phosphoglycolate [extracellular space] ⇌ 2-Phosphoglycolate [cytosol] + H+ [cytosol]. 2 Phosphoglycolate transport inout via proton symport, no gene assigned.
- 3'-AMP [extracellular space] + H+ [extracellular space] ⇌ H+ [cytosol] + 3'-AMP [cytosol]. 3  AMP transport inout via proton symport, no gene assigned.
- 3'-cmp [extracellular space] + H+ [extracellular space] ⇌ H+ [cytosol] + 3'-cmp [cytosol]. 3  CMP transport in via proton symport, no gene assigned.
- 3'-GMP [extracellular space] + H+ [extracellular space] ⇌ H+ [cytosol] + 3'-GMP [cytosol]. Guanosine 3  phsophate transport inout via proton symport, no gene assigned.
- 3'-UMP [extracellular space] + H+ [extracellular space] ⇌ H+ [cytosol] + 3'-UMP [cytosol]. 3  UMP transport in via proton symport, no gene assigned.
- L-Asparagine [extracellular space] + H+ [extracellular space] ⇌ L-Asparagine [cytosol] + H+ [cytosol]. L asparagine reversible transport via proton symport, no gene assigned.
- Cadmium [cytosol] + H+ [extracellular space] + Potassium [extracellular space] → H+ [cytosol] + Potassium [cytosol] + Cadmium [extracellular space]. Cadminum transport out via antiport, encoded by WP_085837011.1.
- ATP [cytosol] + H2O [cytosol] + Choline sulfate [extracellular space] → ADP [cytosol] + H+ [cytosol] + Phosphate [cytosol] + Choline sulfate [cytosol]. Choline sulfate transport in via ABC system, no gene assigned.
- H+ [extracellular space] + Diacetyl [cytosol] → H+ [cytosol] + Diacetyl [extracellular space]. Diacetyl transport out via proton antiport, no gene assigned.
- D-Alanine [extracellular space] + H+ [extracellular space] ⇌ D-Alanine [cytosol] + H+ [cytosol]. D-alanine transport via proton symport, encoded by WP_085836448.1.
- H+ [extracellular space] + Dextrin [extracellular space] → H+ [cytosol] + Dextrin [cytosol]. Dextrin transport in via proton symport, no gene assigned.
- 1-deoxy-D-xylulose [extracellular space] ⇌ 1-deoxy-D-xylulose [periplasm]. 1-deoxy-d-xyluose transport, no gene assigned.
- ATP [cytosol] + H2O [cytosol] + Fe2+ [extracellular space] → ADP [cytosol] + Fe2+ [cytosol] + H+ [cytosol] + Phosphate [cytosol]. Iron (II) transport via ABC system, encoded by WP_085835364.1 and WP_085835581.1.
- ATP [cytosol] + H2O [cytosol] + Fe3+ [extracellular space] → ADP [cytosol] + Fe3+ [cytosol] + H+ [cytosol] + Phosphate [cytosol]. Iron (III) transport via ABC system (EC 3.6.3.30), encoded by WP_085835364.1 and WP_085835581.1.
- H+ [extracellular space] + Folate [extracellular space] ⇌ H+ [cytosol] + Folate [cytosol]. Folate transport via proton simport, no gene assigned.
- Phosphoenolpyruvate [cytosol] + D-Fructose [extracellular space] → D-Fructose 1-phosphate [cytosol] + Pyruvate [cytosol]. D-fructose transport via PEP:Pyr PTS, encoded by WP_085834819.1.
- D-Fructose [periplasm] + H+ [periplasm] → D-Fructose [cytosol] + H+ [cytosol]. D-fructose transport in via proton symport (periplasm), no gene assigned.
- Fumarate [extracellular space] + H+ [extracellular space] ⇌ Fumarate [cytosol] + H+ [cytosol]. Fumarate reversible transport via symport, encoded by WP_085835321.1.
- ATP [cytosol] + H2O [cytosol] + D-Galactose [extracellular space] → ADP [cytosol] + D-Galactose [cytosol] + H+ [cytosol] + Phosphate [cytosol]. D-galactose transport via ABC system (EC 3.6.3.17), encoded by WP_085837646.1 or (WP_085835454.1 and WP_085835596.1 and WP_085837646.1).
- D-Galactonate [extracellular space] + H+ [extracellular space] ⇌ D-Galactonate [cytosol] + H+ [cytosol]. D-galactonate transport via proton symport, reversible, no gene assigned.
- ATP [cytosol] + H2O [cytosol] + D-Glucose [extracellular space] → ADP [cytosol] + D-Glucose [cytosol] + H+ [cytosol] + Phosphate [cytosol]. D-glucose transport via ABC system (EC 3.6.3.17), encoded by WP_085835313.1 and WP_085835576.1 and WP_085835578.1.
- ATP [cytosol] + H2O [cytosol] + L-Glutamine [extracellular space] → ADP [cytosol] + L-Glutamine [cytosol] + H+ [cytosol] + Phosphate [cytosol]. L-glutamine transport via ABC system (EC 3.6.3.21), encoded by WP_085835561.1 and WP_085835642.1 and WP_085837187.1.
- ATP [cytosol] + H2O [cytosol] + L-Glutamate [extracellular space] → ADP [cytosol] + L-Glutamate [cytosol] + H+ [cytosol] + Phosphate [cytosol]. L-glutamate transport via ABC system (EC 3.6.3.21), encoded by WP_085835535.1 and WP_085835541.1.
- L-Glutamate [extracellular space] + H+ [extracellular space] ⇌ L-Glutamate [cytosol] + H+ [cytosol]. L glutamate transport via proton symport  reversible, encoded by WP_085835321.1.
- ATP [cytosol] + H2O [cytosol] + Beta-1,3/1,4-glucan (Barley, n=6, Glc beta1->3,4 Glc) [extracellular space] → ADP [cytosol] + H+ [cytosol] + Phosphate [cytosol] + Beta-1,3/1,4-glucan (Barley, n=6, Glc beta1->3,4 Glc) [cytosol]. Glucan transport via ATP transporter, no gene assigned.
- ATP [cytosol] + H2O [cytosol] + Beta-1,3/1,4-glucan (Barley, n=4, Glc beta1->3,4 Glc) [extracellular space] → ADP [cytosol] + H+ [cytosol] + Phosphate [cytosol] + Beta-1,3/1,4-glucan (Barley, n=4, Glc beta1->3,4 Glc) [cytosol]. Glucan transport via ATP transporter, no gene assigned.
- L-Glutamate [extracellular space] + Sodium [extracellular space] → L-Glutamate [cytosol] + Sodium [cytosol]. Na+/glutamate symport, encoded by WP_085835321.1.
- ATP [cytosol] + H2O [cytosol] + Glycine [periplasm] → ADP [cytosol] + Glycine [cytosol] + H+ [cytosol] + Phosphate [cytosol]. Glycine transport via ABC system, encoded by (WP_085836959.1 and WP_085836960.1 and WP_085836961.1 and WP_085836962.1) or (WP_085836252.1 and WP_085836253.1 and WP_085836254.1 and WP_085836410.1 and WP_085836411.1).
- Glycine betaine [extracellular space] + H+ [extracellular space] ⇌ Glycine betaine [cytosol] + H+ [cytosol]. Glycine betaine transport via proton symport, reversible, encoded by WP_085836686.1.
- Carbonic acid [extracellular space] ⇌ Carbonic acid [cytosol]. H2CO3TP, no gene assigned.
- H+ [periplasm] + Hexadecanoate (n-C16:0) [periplasm] → H+ [cytosol] + Hexadecanoate (n-C16:0) [cytosol]. Hexadecanoate transport via proton symport, encoded by WP_085837931.1.
- ATP [cytosol] + H2O [cytosol] + Hexanesulfonate [extracellular space] → ADP [cytosol] + H+ [cytosol] + Phosphate [cytosol] + Hexanesulfonate [cytosol]. Hexanesulfonate transport via ABC system, no gene assigned.
- Indole 3 acetaldehyde [cytosol] ⇌ Indole 3 acetaldehyde [extracellular space]. Indoleacetaldehyde transport  extracellular, no gene assigned.
- H+ [extracellular space] + Myo-Inositol [extracellular space] ⇌ H+ [cytosol] + Myo-Inositol [cytosol]. Inositol transport in via proton symport, no gene assigned.
- ATP [cytosol] + H2O [cytosol] + Lactose [extracellular space] → ADP [cytosol] + H+ [cytosol] + Lactose [cytosol] + Phosphate [cytosol]. Lactose transport via ABC system (import), encoded by WP_085835430.1 and WP_085835431.1 and WP_085835433.1.
- ATP [cytosol] + H2O [cytosol] + Laminaribiose [extracellular space] → ADP [cytosol] + H+ [cytosol] + Phosphate [cytosol] + Laminaribiose [cytosol]. Laminoribiose transport via ABC-transporter, no gene assigned.
- H+ [extracellular space] + L-Malate [extracellular space] ⇌ H+ [cytosol] + L-Malate [cytosol]. L malate reversible transport via proton symport, encoded by WP_085835321.1.
- ATP [cytosol] + H2O [cytosol] + Maltose [extracellular space] → ADP [cytosol] + H+ [cytosol] + Maltose [cytosol] + Phosphate [cytosol]. Maltose transport via ABC system (EC 3.6.3.19), encoded by WP_085835313.1 and WP_085835576.1 and WP_085835578.1.
- ATP [cytosol] + H2O [cytosol] + Maltoheptaose [extracellular space] → ADP [cytosol] + H+ [cytosol] + Maltoheptaose [cytosol] + Phosphate [cytosol]. MALTHPabc, encoded by WP_085835313.1 and WP_085835576.1 and WP_085835578.1.
- Magnesium [extracellular space] → Magnesium [cytosol]. Magnesium transport in/out via permease (no H+), encoded by WP_085835142.1 or WP_085836816.1.
- H+ [extracellular space] + Mn2+ [extracellular space] → H+ [cytosol] + Mn2+ [cytosol]. Manganese transport in via proton symport, encoded by WP_085837877.1.
- Sodium [cytosol] + 2 H+ [extracellular space] → 2 H+ [cytosol] + Sodium [extracellular space]. Sodium proton antiporter (H:NA is 2), encoded by WP_085836833.1.
- H+ [periplasm] + Ammonium [periplasm] → H+ [cytosol] + Ammonium [cytosol]. Ammonia ireversible transport (periplasm), encoded by WP_085835053.1.
- ATP [cytosol] + H2O [cytosol] + Nickel [extracellular space] → ADP [cytosol] + H+ [cytosol] + Nickel [cytosol] + Phosphate [cytosol]. Nickel transport via ABC system (EC 3.6.3.24), no gene assigned.
- H+ [periplasm] + Octadecanoate (n-C18:0) [periplasm] → H+ [cytosol] + Octadecanoate (n-C18:0) [cytosol]. Octadecanoate transport via proton symport, no gene assigned.
- H+ [periplasm] + Octadecenoate (n-C18:1) [periplasm] → H+ [cytosol] + Octadecenoate (n-C18:1) [cytosol]. Octadecenoate transport via proton symport, no gene assigned.
- Phthiocerol dimycocerosate A (Mtb) [cytosol] → Phthiocerol dimycocerosate A (Mtb) [extracellular space]. Pdima translocase, no gene assigned.
- ATP [cytosol] + H2O [cytosol] + Phosphate [extracellular space] → ADP [cytosol] + H+ [cytosol] + 2 Phosphate [cytosol]. Phosphate transport via ABC system (EC 3.6.3.27), encoded by WP_085836265.1.
- Quinate [extracellular space] ⇌ Quinate [periplasm]. QUINtex, no gene assigned.
- H+ [extracellular space] + Raffinose [extracellular space] → H+ [cytosol] + Raffinose [cytosol]. Raffinose transport in via proton symport, no gene assigned.
- ATP [cytosol] + H2O [cytosol] + D-Ribose [extracellular space] → ADP [cytosol] + H+ [cytosol] + Phosphate [cytosol] + D-Ribose [cytosol]. D-ribose transport via ABC system (EC 3.6.3.17), encoded by WP_085835313.1 and WP_085835576.1 and WP_085835578.1.
- ATP [cytosol] + H2O [cytosol] + L-Serine [periplasm] → ADP [cytosol] + H+ [cytosol] + Phosphate [cytosol] + L-Serine [cytosol]. L-serine transport via ABC system (periplasm), encoded by WP_085836252.1 and WP_085836253.1 and WP_085836254.1 and WP_085836410.1 and WP_085836411.1.
- H+ [extracellular space] + Sulfate [extracellular space] → H+ [cytosol] + Sulfate [cytosol]. Sulfate transport in via proton symport, encoded by WP_085835900.1.
- Sulfur [extracellular space] ⇌ Sulfur [cytosol]. Sulfur diffusion, spontaneous (no gene).
- ATP [cytosol] + H2O [cytosol] + Sucrose [periplasm] → ADP [cytosol] + H+ [cytosol] + Phosphate [cytosol] + Sucrose [cytosol]. Sucrose ABC transporter (periplasm), encoded by WP_085837202.1 and WP_085837776.1 and WP_085837777.1 and WP_085837778.1.
- ATP [cytosol] + H2O [cytosol] + Trehalose [extracellular space] → ADP [cytosol] + H+ [cytosol] + Phosphate [cytosol] + Trehalose [cytosol]. Trehalose  transport via ABC system, encoded by WP_085835313.1 and WP_085835576.1 and WP_085835578.1.
- H+ [extracellular space] + Xanthine [extracellular space] → H+ [cytosol] + Xanthine [cytosol]. Xanthine transport in via proton symport, encoded by WP_085836486.1.
- ATP [cytosol] + H2O [cytosol] + Xylotriose [extracellular space] → ADP [cytosol] + H+ [cytosol] + Phosphate [cytosol] + Xylotriose [cytosol]. Xylotriose ABC transport, no gene assigned.
- ATP [cytosol] + H2O [cytosol] + D-Xylose [extracellular space] → ADP [cytosol] + H+ [cytosol] + Phosphate [cytosol] + D-Xylose [cytosol]. D-xylose transport via ABC system, encoded by (WP_085835313.1 and WP_085835576.1 and WP_085835578.1) or (WP_085835627.1 and WP_085836617.1 and WP_085837645.1) or (WP_085837430.1 and WP_085837432.1 and WP_085837434.1).
- ATP [cytosol] + H2O [cytosol] + Xylobiose [extracellular space] → ADP [cytosol] + H+ [cytosol] + Phosphate [cytosol] + Xylobiose [cytosol]. Xylobiose ABC transport, no gene assigned.
- Zinc [cytosol] + H+ [extracellular space] + Potassium [extracellular space] → H+ [cytosol] + Potassium [cytosol] + Zinc [extracellular space]. Zinc transport out via antiport, encoded by WP_085837011.1.